Organism: Brassica oleracea
Source: MapMan bin assignment (PLAZA 5.0)

Genes assigned to this bin (1):
- BolC4t26350H

MapMan bin: Cellular respiration > oxidative phosphorylation > ATP synthase complex > assembly > chaperone (ATP12)
Identifier: 2.4.6.3.3
Parent bin: Cellular respiration > oxidative phosphorylation > ATP synthase complex > assembly
